One subsystem of Path2Models BMID000000141488, a genome-scale metabolic model of Brucella ovis (strain ATCC 25840 / 63/290 / NCTC 10512): 2 reactions and 4 genes.
The model assigns no subsystems; reactions are grouped by the KEGG pathway of their KEGG reaction, so a group may be only a fragment of its pathway. Arrows are two-way because the pipeline did not curate directions.

1. retinol:NAD+ oxidoreductase, EC 1.1.1.1, 1.1.1.105
   H(+) + NADH(2-) + retinal <=> all-trans-retinol + NAD(+)  (intracellular)
   Genes: adhP or BOV_RS04200 or BOV_RS05090 or BOV_RS12095
   KEGG R02124

2. retinol: NADP+ oxidoreductase, EC 1.1.1.-, 1.1.1.105, 1.1.1.300
   H(+) + retinal + NADPH <=> all-trans-retinol + NADP(+)  (intracellular)
   Genes: adhP or BOV_RS04200 or BOV_RS05090 or BOV_RS12095
   KEGG R08379

Subsystem: Retinol metabolism